RNA processing > pre-mRNA splicing > spliceosome-associated non-snRNP MOS4-associated complex (MAC) > associated components
Cardamine hirsuta, MapMan bin assignment (PLAZA 5.0)

Identifier: 16.2.5.2
Parent bin: RNA processing > pre-mRNA splicing > spliceosome-associated non-snRNP MOS4-associated complex (MAC)
Child terms with annotated genes: RNA processing > pre-mRNA splicing > spliceosome-associated non-snRNP MOS4-associated complex (MAC) > associated components > component MAC5 (2); RNA processing > pre-mRNA splicing > spliceosome-associated non-snRNP MOS4-associated complex (MAC) > associated components > component Bud13 (2); RNA processing > pre-mRNA splicing > spliceosome-associated non-snRNP MOS4-associated complex (MAC) > associated components > component Prp17 (2); RNA processing > pre-mRNA splicing > spliceosome-associated non-snRNP MOS4-associated complex (MAC) > associated components > component SKIP/MAC6 (3); RNA processing > pre-mRNA splicing > spliceosome-associated non-snRNP MOS4-associated complex (MAC) > associated components > component MAC7 (2); RNA processing > pre-mRNA splicing > spliceosome-associated non-snRNP MOS4-associated complex (MAC) > associated components > component ISY1/MAC8 (1); RNA processing > pre-mRNA splicing > spliceosome-associated non-snRNP MOS4-associated complex (MAC) > associated components > component SYF1/MAC9 (1); RNA processing > pre-mRNA splicing > spliceosome-associated non-snRNP MOS4-associated complex (MAC) > associated components > component CRN/MAC10 (4); RNA processing > pre-mRNA splicing > spliceosome-associated non-snRNP MOS4-associated complex (MAC) > associated components > component SYF2 (1); RNA processing > pre-mRNA splicing > spliceosome-associated non-snRNP MOS4-associated complex (MAC) > associated components > component MOS2 (2); RNA processing > pre-mRNA splicing > spliceosome-associated non-snRNP MOS4-associated complex (MAC) > associated components > component Bud31 (1)

RNA processing > pre-mRNA splicing > spliceosome-associated non-snRNP MOS4-associated complex (MAC) > associated components > component MAC5 (2):
CARHR007070, CARHR204790

RNA processing > pre-mRNA splicing > spliceosome-associated non-snRNP MOS4-associated complex (MAC) > associated components > component Bud13 (2):
CARHR031210, CARHR062710

RNA processing > pre-mRNA splicing > spliceosome-associated non-snRNP MOS4-associated complex (MAC) > associated components > component Prp17 (2):
- CARHR010740
- CARHR005840

RNA processing > pre-mRNA splicing > spliceosome-associated non-snRNP MOS4-associated complex (MAC) > associated components > component SKIP/MAC6 (3):
- CARHR070650
- CARHR019020
- CARHR203500

RNA processing > pre-mRNA splicing > spliceosome-associated non-snRNP MOS4-associated complex (MAC) > associated components > component MAC7 (2):
CARHR133480, CARHR288720

RNA processing > pre-mRNA splicing > spliceosome-associated non-snRNP MOS4-associated complex (MAC) > associated components > component ISY1/MAC8 (1):
CARHR094200

RNA processing > pre-mRNA splicing > spliceosome-associated non-snRNP MOS4-associated complex (MAC) > associated components > component SYF1/MAC9 (1):
- CARHR185310

RNA processing > pre-mRNA splicing > spliceosome-associated non-snRNP MOS4-associated complex (MAC) > associated components > component CRN/MAC10 (4):
CARHR087800 CARHR160700 CARHR160710 CARHR212800

RNA processing > pre-mRNA splicing > spliceosome-associated non-snRNP MOS4-associated complex (MAC) > associated components > component SYF2 (1):
CARHR107140

RNA processing > pre-mRNA splicing > spliceosome-associated non-snRNP MOS4-associated complex (MAC) > associated components > component MOS2 (2):
- CARHR032960
- CARHR232410

RNA processing > pre-mRNA splicing > spliceosome-associated non-snRNP MOS4-associated complex (MAC) > associated components > component Bud31 (1):
CARHR227700
